AGORA2 Bacteroides sartorii JCM 17136: Transport, periplasmatic
Organism: Bacteroides sartorii JCM 17136
172 reactions.

reaction | equation | compartment | EC | gene rule | PMID
1,2-Diacyl-sn-glycerol (dioctadecanoyl, n-C18:0) diffusion extracellular to periplasm | 1,2-Diacyl-sn-glycerol (dioctadecanoyl, n-C18:0) [extracellular space] <=> 1,2-Diacyl-sn-glycerol (dioctadecanoyl, n-C18:0) [periplasm] | several | - | - | -
1,2 diacylglycerol transport (extracellular to cytoplasm, n-C18:0), periplasmatic | 1,2-Diacyl-sn-glycerol (dioctadecanoyl, n-C18:0) [periplasm] => 1,2-Diacyl-sn-glycerol (dioctadecanoyl, n-C18:0) [cytosol] | several | - | - | -
meso-2,6-Diaminoheptanedioate diffusion extracellular to periplasm | meso-2,6-Diaminoheptanedioate [extracellular space] <=> meso-2,6-Diaminoheptanedioate [periplasm] | several | - | - | -
M-diaminopimelic acid ABC transport, periplasmatic | meso-2,6-Diaminoheptanedioate [periplasm] + ATP [cytosol] + H2O [cytosol] => meso-2,6-Diaminoheptanedioate [cytosol] + ADP [cytosol] + H+ [cytosol] + phosphate [cytosol] | several | - | - | -
acetate diffusion extracellular to periplasm | Acetate [extracellular space] <=> Acetate [periplasm] | several | - | - | -
acetate transporter, periplasmatic | Acetate [periplasm] <=> Acetate [cytosol] | several | - | - | -
Adenosine diffusion extracellular to periplasm | Adenosine [extracellular space] <=> Adenosine [periplasm] | several | - | - | -
Adenosine Transport Cnt3, periplasmatic | Adenosine [periplasm] + H+ [periplasm] <=> Adenosine [cytosol] + H+ [cytosol] | several | - | - | -
Adenosylcobalamin diffusion extracellular to periplasm | Adenosylcobalamin [extracellular space] <=> Adenosylcobalamin [periplasm] | several | - | - | -
Adenosylcobalamin transport via ABC system, periplasmatic | Adenosylcobalamin [periplasm] + ATP [cytosol] + H2O [cytosol] => Adenosylcobalamin [cytosol] + ADP [cytosol] + H+ [cytosol] + phosphate [cytosol] | several | - | - | -
Arabinotriose diffusion extracellular to periplasm | Arabinotriose [extracellular space] <=> Arabinotriose [periplasm] | several | - | - | -
L-arabinose diffusion extracellular to periplasm | L-arabinose [extracellular space] <=> L-arabinose [periplasm] | several | - | - | -
L-arabinose transport via proton symport, periplasmatic | L-arabinose [periplasm] + H+ [periplasm] <=> L-arabinose [cytosol] + H+ [cytosol] | several | - | - | -
Benzamide transport via proton symport, periplasm | Benzamide [periplasm] + H+ [periplasm] <=> Benzamide [cytosol] + H+ [cytosol] | several | - | - | -
beta-glucuronidase reaction product export Benzoate, periplasmatic | benzoate [cytosol] => benzoate [periplasm] | several | - | - | -
benzoate diffusion extracellular to periplasm | benzoate [extracellular space] <=> benzoate [periplasm] | several | - | - | -
calcium(2+) diffusion extracellular to periplasm | calcium(2+) [extracellular space] <=> calcium(2+) [periplasm] | several | 3.6.3.8 | - | -
Calcium transport via proton antiport, irreversible, periplasmatic | calcium(2+) [periplasm] + H+ [cytosol] => calcium(2+) [cytosol] + H+ [periplasm] | several | - | - | -
Cob(I)alamin diffusion extracellular to periplasm | Cob(I)alamin [extracellular space] <=> Cob(I)alamin [periplasm] | several | - | - | -
Cob(1)alamin transport via ABC system, periplasmatic | ATP [cytosol] + Cob(I)alamin [periplasm] + H2O [cytosol] => ADP [cytosol] + Cob(I)alamin [cytosol] + H+ [cytosol] + phosphate [cytosol] | several | 3.6.3.33 | - | -
Cob(II)alamin diffusion extracellular to periplasm | Cob(II)alamin [extracellular space] <=> Cob(II)alamin [periplasm] | several | - | - | -
Cob(II)alamin transport via ABC system, periplasmatic | ATP [cytosol] + Cob(II)alamin [periplasm] + H2O [cytosol] => ADP [cytosol] + Cob(II)alamin [cytosol] + H+ [cytosol] + phosphate [cytosol] | several | - | - | -
cadmium transport out via ABC system, periplasmatic | ATP [cytosol] + Cadmium [cytosol] + H2O [cytosol] => ADP [cytosol] + Cadmium [periplasm] + H+ [cytosol] + phosphate [cytosol] | several | - | - | -
cadmium transport out via antiport, reversible, periplasmatic | Cadmium [cytosol] + H+ [periplasm] + potassium [periplasm] <=> Cadmium [periplasm] + H+ [cytosol] + potassium [cytosol] | several | - | - | -
Cadmium diffusion extracellular to periplasm | Cadmium [extracellular space] <=> Cadmium [periplasm] | several | - | - | -
potassium transport via uniport reversible (facilitated diffusion), periplasmatic | potassium [periplasm] <=> potassium [cytosol] | several | - | - | -
potassium proton antiporter irreversible, periplasmatic | H+ [periplasm] + potassium [cytosol] => H+ [cytosol] + potassium [periplasm] | several | - | - | -
potassium diffusion extracellular to periplasm | potassium [extracellular space] <=> potassium [periplasm] | several | - | - | -
ZN2t4, periplasmatic | H+ [periplasm] + potassium [periplasm] + Zinc [cytosol] <=> H+ [cytosol] + potassium [cytosol] + Zinc [periplasm] | several | - | - | -
Zinc diffusion extracellular to periplasm | Zinc [extracellular space] <=> Zinc [periplasm] | several | - | - | -
zinc transport via ABC system, periplasmatic | ATP [cytosol] + H2O [cytosol] + Zinc [periplasm] => ADP [cytosol] + H+ [cytosol] + phosphate [cytosol] + Zinc [cytosol] | several | 3.6.3.5 | - | -
Chloride diffusion extracellular to periplasm | Chloride [extracellular space] <=> Chloride [periplasm] | several | - | - | -
Major Facilitator(MFS) TCDB:2.A.1.14.6, periplasmatic | Chloride [periplasm] <=> Chloride [cytosol] | several | - | - | -
carbon dioxide diffusion extracellular to periplasm | CO2 [extracellular space] <=> CO2 [periplasm] | several | - | - | -
CO2 Transporter via Diffusion, periplasmatic | CO2 [periplasm] <=> CO2 [cytosol] | several | - | - | -
Co2+ diffusion extracellular to periplasm | Co2+ [extracellular space] <=> Co2+ [periplasm] | several | - | - | -
cobalt transport in/out via permease (no H+), periplasmatic | Co2+ [cytosol] <=> Co2+ [periplasm] | several | - | - | -
chromate transport out via proton antiport, periplasmatic | chromate [cytosol] + H+ [periplasm] <=> chromate [periplasm] + H+ [cytosol] | several | - | - | -
chromate diffusion extracellular to periplasm | chromate [extracellular space] <=> chromate [periplasm] | several | - | - | -
Cu2+ diffusion extracellular to periplasm | Cu2+ [extracellular space] <=> Cu2+ [periplasm] | several | - | - | -
Copper transport via ABC system, periplasmatic | ATP [cytosol] + Cu2+ [periplasm] + H2O [cytosol] => ADP [cytosol] + Cu2+ [cytosol] + H+ [cytosol] + phosphate [cytosol] | several | - | - | -
Copper export via ATPase, periplasmatic | ATP [cytosol] + Cu2+ [cytosol] + H2O [cytosol] => ADP [cytosol] + Cu2+ [periplasm] + H+ [cytosol] + phosphate [cytosol] | several | - | - | -
Cytidine diffusion extracellular to periplasm | Cytidine [extracellular space] <=> Cytidine [periplasm] | several | - | - | -
Cytidine Transport in via Proton Symport, Reversible, periplasmatic | Cytidine [periplasm] + H+ [periplasm] <=> Cytidine [cytosol] + H+ [cytosol] | several | - | - | -
2-deoxyadenosine diffusion extracellular to periplasm | 2-deoxyadenosine [extracellular space] <=> 2-deoxyadenosine [periplasm] | several | - | - | -
deoxyadenosine transport in via proton symport reversible, periplasmatic | 2-deoxyadenosine [periplasm] + H+ [periplasm] <=> 2-deoxyadenosine [cytosol] + H+ [cytosol] | several | - | - | -
Deoxycytidine diffusion extracellular to periplasm | Deoxycytidine [extracellular space] <=> Deoxycytidine [periplasm] | several | - | - | -
deoxycytidine transport in via proton symport reversible, periplasmatic | Deoxycytidine [periplasm] + H+ [periplasm] <=> Deoxycytidine [cytosol] + H+ [cytosol] | several | - | - | -
Deoxyguanosine diffusion extracellular to periplasm | Deoxyguanosine [extracellular space] <=> Deoxyguanosine [periplasm] | several | - | - | -
deoxyguanosine transport in via proton symport, periplasmatic | Deoxyguanosine [periplasm] + H+ [periplasm] => Deoxyguanosine [cytosol] + H+ [cytosol] | several | - | - | -
Deoxyinosine diffusion extracellular to periplasm | Deoxyinosine [extracellular space] <=> Deoxyinosine [periplasm] | several | - | - | -
deoxyinosine transport in via proton symport, periplasmatic | Deoxyinosine [periplasm] + H+ [periplasm] => Deoxyinosine [cytosol] + H+ [cytosol] | several | - | - | -
Deoxyuridine diffusion extracellular to periplasm | Deoxyuridine [extracellular space] <=> Deoxyuridine [periplasm] | several | - | - | -
deoxyuridine transport in via proton symport, periplasmatic | Deoxyuridine [periplasm] + H+ [periplasm] => Deoxyuridine [cytosol] + H+ [cytosol] | several | - | - | -
Fe2+ diffusion extracellular to periplasm | Fe2+ [extracellular space] <=> Fe2+ [periplasm] | several | - | - | -
iron (II) transport via ABC system, periplasmatic | ATP [cytosol] + Fe2+ [periplasm] + H2O [cytosol] => ADP [cytosol] + Fe2+ [cytosol] + H+ [cytosol] + phosphate [cytosol] | several | - | - | -
Fe3+ diffusion extracellular to periplasm | Fe3+ [extracellular space] <=> Fe3+ [periplasm] | several | - | - | -
iron (III) transport via ABC system, periplasmatic | ATP [cytosol] + Fe3+ [periplasm] + H2O [cytosol] => ADP [cytosol] + Fe3+ [cytosol] + H+ [cytosol] + phosphate [cytosol] | several | 3.6.3.30 | - | -
Formate diffusion extracellular to periplasm | Formate [extracellular space] <=> Formate [periplasm] | several | - | - | -
formate transport via diffusion, periplasmatic | Formate [periplasm] <=> Formate [cytosol] | several | - | - | -
Fumarate diffusion extracellular to periplasm | Fumarate [extracellular space] <=> Fumarate [periplasm] | several | - | - | -
fumarate irreversible transport via symport, periplasmatic | Fumarate [periplasm] + H+ [periplasm] => Fumarate [cytosol] + H+ [cytosol] | several | - | - | -
galactitol diffusion extracellular to periplasm | galactitol [extracellular space] <=> galactitol [periplasm] | several | - | - | -
Galactitol transport via PEP:Pyr PTS, periplasmatic | galactitol [periplasm] + Phosphoenolpyruvate [cytosol] => Galactitol 1-phosphate [cytosol] + Pyruvate [cytosol] | several | - | - | -
galacturonate transport in via proton symport, periplasmatic | D-Galacturonate [cytosol] + H+ [cytosol] <=> D-Galacturonate [periplasm] + H+ [periplasm] | several | - | - | -
D-Galacturonate diffusion extracellular to periplasm | D-Galacturonate [extracellular space] <=> D-Galacturonate [periplasm] | several | - | - | -
D-Galactose diffusion extracellular to periplasm | D-Galactose [extracellular space] <=> D-Galactose [periplasm] | several | - | - | -
D-Galactose Transport via Proton Symport, periplasmatic | D-Galactose [periplasm] + 2 H+ [periplasm] <=> D-Galactose [cytosol] + 2 H+ [cytosol] | several | - | - | -
glycolaldehyde diffusion extracellular to periplasm | glycolaldehyde [extracellular space] <=> glycolaldehyde [periplasm] | several | - | - | -
Glycoaldehydye reversible transport, periplasmatic | glycolaldehyde [periplasm] <=> glycolaldehyde [cytosol] | several | - | - | -
D-glucuronate diffusion extracellular to periplasm | D-glucuronate [extracellular space] <=> D-glucuronate [periplasm] | several | - | - | -
glucuronate transport in via proton symport, periplasmatic | D-glucuronate [periplasm] + H+ [periplasm] <=> D-glucuronate [cytosol] + H+ [cytosol] | several | - | - | -
D-glucose diffusion extracellular to periplasm | D-glucose [extracellular space] <=> D-glucose [periplasm] | several | - | - | -
D-glucose transport in via proton symport, periplasmatic | D-glucose [periplasm] + H+ [periplasm] => D-glucose [cytosol] + H+ [cytosol] | several | - | - | -
L-glutamate diffusion extracellular to periplasm | L-glutamate [extracellular space] <=> L-glutamate [periplasm] | several | - | - | -
Na+/glutamate symport (reversible), periplasmatic | L-glutamate [periplasm] + Sodium [periplasm] <=> L-glutamate [cytosol] + Sodium [cytosol] | several | - | - | -
Glycerol diffusion extracellular to periplasm | Glycerol [extracellular space] <=> Glycerol [periplasm] | several | - | - | -
Glycerol Transport via Channel, periplasmatic | Glycerol [cytosol] <=> Glycerol [periplasm] | several | - | - | -
Guanosine diffusion extracellular to periplasm | Guanosine [extracellular space] <=> Guanosine [periplasm] | several | - | - | -
Guanosine Transport in via Proton Symport Reversible, periplasmatic | Guanosine [periplasm] + H+ [periplasm] <=> Guanosine [cytosol] + H+ [cytosol] | several | - | - | -
Oxidized glutathione diffusion extracellular to periplasm | Oxidized glutathione [extracellular space] <=> Oxidized glutathione [periplasm] | several | - | - | -
oxidized glutathione irreversible uniport, periplasmatic | Oxidized glutathione [periplasm] => Oxidized glutathione [cytosol] | several | - | - | -
Water diffusion extracellular to periplasm | H2O [extracellular space] <=> H2O [periplasm] | several | - | - | -
H2O Transport via Diffusion, periplasmatic | H2O [periplasm] <=> H2O [cytosol] | several | - | - | -
Hydrogen sulfide diffusion extracellular to periplasm | Hydrogen sulfide [extracellular space] <=> Hydrogen sulfide [periplasm] | several | - | - | -
h2s transport (diffusion), periplasmatic | Hydrogen sulfide [periplasm] <=> Hydrogen sulfide [cytosol] | several | - | - | -
hydrogen transport, periplasmatic | Hydrogen [cytosol] <=> Hydrogen [periplasm] | several | - | - | -
Hydrogen diffusion extracellular to periplasm | Hydrogen [extracellular space] <=> Hydrogen [periplasm] | several | - | - | -
Mercury (Hg+2) ABC transporter, periplasmatic | ATP [cytosol] + H2O [cytosol] + Hg2+ [cytosol] => ADP [cytosol] + H+ [cytosol] + Hg2+ [periplasm] + phosphate [cytosol] | several | - | - | -
Hg2+ diffusion extracellular to periplasm | Hg2+ [extracellular space] <=> Hg2+ [periplasm] | several | - | - | -
Hypoxanthine diffusion extracellular to periplasm | Hypoxanthine [extracellular space] <=> Hypoxanthine [periplasm] | several | - | - | -
Hypoxanthine transport irreversible, periplasmatic | Hypoxanthine [periplasm] => Hypoxanthine [cytosol] | several | - | - | -
proton diffusion extracellular to periplasm | H+ [extracellular space] <=> H+ [periplasm] | several | - | - | -
Inosine diffusion extracellular to periplasm | Inosine [extracellular space] <=> Inosine [periplasm] | several | - | - | -
Inosine Transport in via Proton Symport, Reversible, periplasmatic | H+ [periplasm] + Inosine [periplasm] <=> H+ [cytosol] + Inosine [cytosol] | several | - | - | -
Isobutyrate, 2-Methylpropanoate diffusion extracellular to periplasm | Isobutyrate, 2-Methylpropanoate [extracellular space] <=> Isobutyrate, 2-Methylpropanoate [periplasm] | several | - | - | -
Isobutyrate transport via proton symport, periplasmatic | H+ [periplasm] + Isobutyrate, 2-Methylpropanoate [periplasm] <=> H+ [cytosol] + Isobutyrate, 2-Methylpropanoate [cytosol] | several | - | - | -
Isocaproate diffusion extracellular to periplasm | Isocaproate [extracellular space] <=> Isocaproate [periplasm] | several | - | - | -
Isocaproate transport via proton symport, periplasmatic | H+ [periplasm] + Isocaproate [periplasm] <=> H+ [cytosol] + Isocaproate [cytosol] | several | - | - | -
Isovalerate, 3-Methylbutanoate diffusion extracellular to periplasm | Isovalerate, 3-Methylbutanoate [extracellular space] <=> Isovalerate, 3-Methylbutanoate [periplasm] | several | - | - | -
Isovalerate transport via proton symport, periplasmatic | H+ [periplasm] + Isovalerate, 3-Methylbutanoate [periplasm] <=> H+ [cytosol] + Isovalerate, 3-Methylbutanoate [cytosol] | several | - | - | -
D-lactate diffusion extracellular to periplasm | D-lactate [extracellular space] <=> D-lactate [periplasm] | several | - | - | -
D-Lactate Transport via Proton Symport, periplasmatic | H+ [periplasm] + D-lactate [periplasm] <=> H+ [cytosol] + D-lactate [cytosol] | several | - | - | -
L-lactate diffusion extracellular to periplasm | L-lactate [extracellular space] <=> L-lactate [periplasm] | several | - | - | -
L-Lactate Reversible Transport via Proton Symport, periplasmatic | H+ [periplasm] + L-lactate [periplasm] <=> H+ [cytosol] + L-lactate [cytosol] | several | - | - | -
Lactose diffusion extracellular to periplasm | Lactose [extracellular space] <=> Lactose [periplasm] | several | - | - | -
lactose transport via ABC system (import), periplasmatic | ATP [cytosol] + H2O [cytosol] + Lactose [periplasm] => ADP [cytosol] + H+ [cytosol] + Lactose [cytosol] + phosphate [cytosol] | several | - | - | -
L-leucine diffusion extracellular to periplasm | L-leucine [extracellular space] <=> L-leucine [periplasm] | several | - | - | -
L-leucine reversible transport via proton symport, periplasmatic | H+ [periplasm] + L-leucine [periplasm] <=> H+ [cytosol] + L-leucine [cytosol] | several | - | - | -
Maltose diffusion extracellular to periplasm | Maltose [extracellular space] <=> Maltose [periplasm] | several | - | - | -
maltose transport via ABC system, periplasmatic | ATP [cytosol] + H2O [cytosol] + Maltose [periplasm] => ADP [cytosol] + H+ [cytosol] + Maltose [cytosol] + phosphate [cytosol] | several | 3.6.3.19 | - | -
mannotriose (beta-1,4) diffusion extracellular to periplasm | mannotriose (beta-1,4) [extracellular space] <=> mannotriose (beta-1,4) [periplasm] | several | - | - | -
mannotriose transport via ABC transporter, periplasmatic | ATP [cytosol] + H2O [cytosol] + mannotriose (beta-1,4) [periplasm] => ADP [cytosol] + H+ [cytosol] + mannotriose (beta-1,4) [cytosol] + phosphate [cytosol] | several | - | - | -
Melibiose diffusion extracellular to periplasm | Melibiose [extracellular space] <=> Melibiose [periplasm] | several | - | - | -
melibiose transport via ABC system (import), periplasmatic | ATP [cytosol] + H2O [cytosol] + Melibiose [periplasm] => ADP [cytosol] + H+ [cytosol] + Melibiose [cytosol] + phosphate [cytosol] | several | - | - | -
magnesium diffusion extracellular to periplasm | magnesium [extracellular space] <=> magnesium [periplasm] | several | - | - | -
magnesium transport via ABC system, periplasmatic | ATP [cytosol] + H2O [cytosol] + magnesium [periplasm] => ADP [cytosol] + H+ [cytosol] + magnesium [cytosol] + phosphate [cytosol] | several | - | - | -
magnesium transport in/out via permease (no H+), periplasmatic | magnesium [cytosol] <=> magnesium [periplasm] | several | - | - | -
Mn2+ diffusion extracellular to periplasm | Mn2+ [extracellular space] <=> Mn2+ [periplasm] | several | - | - | -
manganese transport in via proton symport, periplasmatic | H+ [periplasm] + Mn2+ [periplasm] => H+ [cytosol] + Mn2+ [cytosol] | several | - | - | -
Sodium diffusion extracellular to periplasm | Sodium [extracellular space] <=> Sodium [periplasm] | several | - | - | -
Sodium Proton Antiporter (H:Na Is 1:1), periplasmatic | H+ [periplasm] + Sodium [cytosol] <=> H+ [cytosol] + Sodium [periplasm] | several | - | - | -
Transport of Ammonium ion, periplasmatic | Ammonium [periplasm] <=> Ammonium [cytosol] | several | - | - | -
Ammonium diffusion extracellular to periplasm | Ammonium [extracellular space] <=> Ammonium [periplasm] | several | - | - | -
O2 transport in via diffusion, periplasmatic | O2 [periplasm] => O2 [cytosol] | several | - | - | -
O2 diffusion extracellular to periplasm | O2 [extracellular space] <=> O2 [periplasm] | several | - | - | -
Ornithine diffusion extracellular to periplasm | Ornithine [extracellular space] <=> Ornithine [periplasm] | several | - | - | -
orntithine reversible transport in via proton symport, periplasmatic | H+ [periplasm] + Ornithine [periplasm] <=> H+ [cytosol] + Ornithine [cytosol] | several | - | - | -
Lead diffusion extracellular to periplasm | Lead [extracellular space] <=> Lead [periplasm] | several | - | - | -
Lead (Pb+2) ABC transporter, periplasmatic | ATP [cytosol] + H2O [cytosol] + Lead [cytosol] => ADP [cytosol] + H+ [cytosol] + Lead [periplasm] + phosphate [cytosol] | several | - | - | -
Protoheme diffusion extracellular to periplasm | Protoheme [extracellular space] <=> Protoheme [periplasm] | several | - | - | -
Heme transport via ABC system, periplasmatic | ATP [cytosol] + H2O [cytosol] + Protoheme [periplasm] => ADP [cytosol] + H+ [cytosol] + Protoheme [cytosol] + phosphate [cytosol] | several | - | - | -
phosphate transport via ABC system, periplasmatic | ATP [cytosol] + H2O [cytosol] + phosphate [periplasm] => ADP [cytosol] + H+ [cytosol] + 2 phosphate [cytosol] | several | - | - | -
PIt6b irreversible, periplasmatic | H+ [periplasm] + phosphate [periplasm] => H+ [cytosol] + phosphate [cytosol] | several | - | - | -
PIt7ir, periplasmatic | 3 Sodium [periplasm] + phosphate [periplasm] => 3 Sodium [cytosol] + phosphate [cytosol] | several | - | - | -
hydrogenphosphate diffusion extracellular to periplasm | phosphate [extracellular space] <=> phosphate [periplasm] | several | - | - | -
Propionate transport via proton symport reversible, periplasmatic | H+ [cytosol] + Propionate [cytosol] <=> H+ [periplasm] + Propionate [periplasm] | several | - | - | -
propionate diffusion extracellular to periplasm | Propionate [extracellular space] <=> Propionate [periplasm] | several | - | - | -
Diphosphate export via proton symport, periplasmatic | H+ [cytosol] + Diphosphate [cytosol] => H+ [periplasm] + Diphosphate [periplasm] | several | - | - | -
Diphosphate diffusion extracellular to periplasm | Diphosphate [extracellular space] <=> Diphosphate [periplasm] | several | - | - | -
Putrescine diffusion extracellular to periplasm | Putrescine [extracellular space] <=> Putrescine [periplasm] | several | - | - | -
Putrescine-ABC transport, periplasmatic | ATP [cytosol] + H2O [cytosol] + Putrescine [periplasm] => ADP [cytosol] + H+ [cytosol] + phosphate [cytosol] + Putrescine [cytosol] | several | 3.6.3.31 | - | -
L-Rhamnose diffusion extracellular to periplasm | L-Rhamnose [extracellular space] <=> L-Rhamnose [periplasm] | several | - | - | -
L-rhamnose transport via proton symport, periplasmatic | H+ [periplasm] + L-Rhamnose [periplasm] <=> H+ [cytosol] + L-Rhamnose [cytosol] | several | - | - | -
L-serine diffusion extracellular to periplasm | L-serine [extracellular space] <=> L-serine [periplasm] | several | - | - | -
L-serine reversible transport via proton symport, periplasmatic | H+ [periplasm] + L-serine [periplasm] <=> H+ [cytosol] + L-serine [cytosol] | several | - | - | -
Siroheme diffusion extracellular to periplasm | Siroheme [extracellular space] <=> Siroheme [periplasm] | several | - | - | -
Siroheme transport via ABC system, periplasmatic | ATP [cytosol] + H2O [cytosol] + Siroheme [periplasm] => ADP [cytosol] + H+ [cytosol] + phosphate [cytosol] + Siroheme [cytosol] | several | - | - | -
sulfate diffusion extracellular to periplasm | sulfate [extracellular space] <=> sulfate [periplasm] | several | - | - | -
sulfate transport in via proton symport, periplasmatic | H+ [periplasm] + sulfate [periplasm] <=> H+ [cytosol] + sulfate [cytosol] | several | - | - | -
Spermidine diffusion extracellular to periplasm | Spermidine [extracellular space] <=> Spermidine [periplasm] | several | - | - | -
spermidine transport via ABC system, periplasmatic | ATP [cytosol] + H2O [cytosol] + Spermidine [periplasm] => ADP [cytosol] + H+ [cytosol] + phosphate [cytosol] + Spermidine [cytosol] | several | 3.6.3.31 | - | -
Succinate diffusion extracellular to periplasm | Succinate [extracellular space] <=> Succinate [periplasm] | several | - | - | -
succinate transport via proton symport, periplasmatic | H+ [periplasm] + Succinate [periplasm] <=> H+ [cytosol] + Succinate [cytosol] | several | - | - | -
L-threonine diffusion extracellular to periplasm | L-threonine [extracellular space] <=> L-threonine [periplasm] | several | - | - | -
L-threonine reversible transport via proton symport, periplasmatic | H+ [periplasm] + L-threonine [periplasm] <=> H+ [cytosol] + L-threonine [cytosol] | several | - | - | -
Thymidine diffusion extracellular to periplasm | Thymidine [extracellular space] <=> Thymidine [periplasm] | several | - | - | -
Thymidine Transport in via Proton Symport Reversible, periplasmatic | H+ [periplasm] + Thymidine [periplasm] <=> H+ [cytosol] + Thymidine [cytosol] | several | - | - | -
thiosulfate(2-) diffusion extracellular to periplasm | thiosulfate(2-) [extracellular space] <=> thiosulfate(2-) [periplasm] | several | - | - | -
thiosulfate transport via ABC system, periplasmatic | ATP [cytosol] + H2O [cytosol] + thiosulfate(2-) [periplasm] => ADP [cytosol] + H+ [cytosol] + phosphate [cytosol] + thiosulfate(2-) [cytosol] | several | 3.6.3.25 | - | -
tetradecanoate (n-C14:0) diffusion extracellular to periplasm | tetradecanoate (n-C14:0) [extracellular space] <=> tetradecanoate (n-C14:0) [periplasm] | several | - | - | -
Tetradecanoate transport via proton symport, periplasmatic | H+ [periplasm] + tetradecanoate (n-C14:0) [periplasm] => H+ [cytosol] + tetradecanoate (n-C14:0) [cytosol] | several | - | - | -
Urea diffusion extracellular to periplasm | Urea [extracellular space] <=> Urea [periplasm] | several | - | - | -
Urea Transport via Facilitate Diffusion, periplasmatic | Urea [periplasm] <=> Urea [cytosol] | several | - | - | -
Uridine diffusion extracellular to periplasm | Uridine [extracellular space] <=> Uridine [periplasm] | several | - | - | -
Uridine Transport in via Proton Symport Reversible, periplasmatic | H+ [periplasm] + Uridine [periplasm] <=> H+ [cytosol] + Uridine [cytosol] | several | - | - | -
L-valine diffusion extracellular to periplasm | L-valine [extracellular space] <=> L-valine [periplasm] | several | - | - | -
L-valine reversible transport via proton symport, periplasmatic | H+ [periplasm] + L-valine [periplasm] <=> H+ [cytosol] + L-valine [cytosol] | several | - | - | -
xanthosine diffusion extracellular to periplasm | xanthosine [extracellular space] <=> xanthosine [periplasm] | several | - | - | -
Xanthosine transport via proton symport (periplasm), periplasmatic | H+ [periplasm] + xanthosine [periplasm] <=> H+ [cytosol] + xanthosine [cytosol] | several | - | - | -
aldehydo-D-xylose diffusion extracellular to periplasm | aldehydo-D-xylose [extracellular space] <=> aldehydo-D-xylose [periplasm] | several | - | - | -
D-Xylose Reversible Transport, periplasmatic | aldehydo-D-xylose [periplasm] <=> aldehydo-D-xylose [cytosol] | several | - | - | -